Urea cycle in Morchella conica CCBAS932

Class: Nitrogen metabolism. Proteins placed by automatic annotation (unreviewed entries).

Sub-pathway: L-ornithine and urea from L-arginine
Step 1 of 1: arginase (EC 3.5.3.1). Genes: P167DRAFT_495138 (A0A3N4KEA6), P167DRAFT_608855 (A0A3N4KR32)
  L-arginine + H2O = urea + L-ornithine [RHEA:20569]
